# Cell cycle organisation > cell cycle control > regulation > regulatory factor (FBL17)

Organism: Spirodela polyrhiza
Source: MapMan bin assignment (PLAZA 5.0)

Genes assigned to this bin (1):
- Spipo24G0018400

Identifier: 13.1.2.5
Parent bin: Cell cycle organisation > cell cycle control > regulation
